Organism: Thermaurantimonas aggregans. Proteins placed by automatic annotation (unreviewed entries).

Sub-pathway: heme O from protoheme
Step 1 of 1: heme o synthase (EC 2.5.1.141). Genes: ctaB (JCM31826_11200, A0A401XKW1)
  heme b + (2E,6E)-farnesyl diphosphate + H2O = Fe(II)-heme o + diphosphate [RHEA:28070]

Pathway: heme O biosynthesis (porphyrin-containing compound metabolism) in Thermaurantimonas aggregans.
